Pathway: C5-Branched dibasic acid metabolism - Candidatus Rhodoluna planktonica
KEGG pathway rpla00660
Organism: Candidatus Rhodoluna planktonica (Prokaryotes > Bacteria > Actinomycetota > Rhodoluna)
The steps and any description are KEGG's general ones. This genome's genes are matched to them by orthology.
Class: Metabolism > Carbohydrate metabolism

Isoleucine biosynthesis, pyruvate => 2-oxobutanoate (module M00535, partly present):
1) Pyruvate => (R)-2-Methylmalate. Reaction R07399. No gene is listed for this step.
2) (R)-2-Methylmalate <=> 2-Methylmaleate. (R)-2-Methylmalate <=> 2-Methylmaleate + H2O (R03896, EC 4.2.1.35). Catalysed by 3-isopropylmalate/(R)-2-methylmalate dehydratase large subunit: A4Z71_05050; 3-isopropylmalate/(R)-2-methylmalate dehydratase small subunit: A4Z71_05045.
3) 2-Methylmaleate <=> D-erythro-3-Methylmalate. 2-Methylmaleate + H2O <=> D-erythro-3-Methylmalate (R03898, EC 4.2.1.35). Catalysed by 3-isopropylmalate/(R)-2-methylmalate dehydratase large subunit: A4Z71_05050; 3-isopropylmalate/(R)-2-methylmalate dehydratase small subunit: A4Z71_05045.
4) D-erythro-3-Methylmalate <=> 2-Oxobutanoate. 2-Oxobutanoate + CO2 + NADH + H+ <=> D-erythro-3-Methylmalate + NAD+ (R00994, EC 1.1.1.85). Catalysed by 3-isopropylmalate dehydrogenase: A4Z71_05115.

Further reactions:
* Pyruvate => (S)-2-Acetolactate. (S)-2-Acetolactate + CO2 <=> 2 Pyruvate (R00226, EC 2.2.1.6). Catalysed by acetolactate synthase I/II/III large subunit: A4Z71_05165; acetolactate synthase I/III small subunit: A4Z71_05160.
* Itaconate <=> Itaconyl-CoA. ATP + Itaconate + CoA <=> ADP + Orthophosphate + Itaconyl-CoA (R02404, EC 6.2.1.5). Catalysed by succinyl-CoA synthetase alpha subunit: A4Z71_05675; succinyl-CoA synthetase beta subunit: A4Z71_05680.
